# Solute transport > carrier-mediated transport > APC superfamily > APC family

Organism: Populus trichocarpa
Source: MapMan bin assignment (PLAZA 5.0)

Solute transport > carrier-mediated transport > APC superfamily > APC family > amino acid transporter (LAT) (6):
LOC7457710, LOC7453661, LOC7469625, LOC7483256, LOC7491909, LOC7465065

Solute transport > carrier-mediated transport > APC superfamily > APC family > cationic amino acid transporter (CAT) (14):
- LOC7453913 (cationic amino acid transporter 9, chloroplastic)
- LOC18096896 (cationic amino acid transporter 6, chloroplastic)
- LOC7490884 (cationic amino acid transporter 6, chloroplastic)
- LOC7459185 (cationic amino acid transporter 2, vacuolar)
- LOC127904208 (cationic amino acid transporter 1-like)
- LOC7473898 (cationic amino acid transporter 1)
- LOC7482378 (cationic amino acid transporter 2, vacuolar)
- LOC18094550 (cationic amino acid transporter 6, chloroplastic)
- LOC7459184 (cationic amino acid transporter 4, vacuolar)
- LOC7459118 (cationic amino acid transporter 8, vacuolar)
- LOC7482130 (cationic amino acid transporter 1)
- LOC7497546 (cationic amino acid transporter 5)
- LOC7481843 (cationic amino acid transporter 1)
- LOC7491615 (cationic amino acid transporter 6, chloroplastic)

Solute transport > carrier-mediated transport > APC superfamily > APC family > gamma-aminobutyric acid transporter (GABP) (6):
Potri.002G078501, LOC18096199, LOC7466764, LOC7475560, LOC18096197, LOC7482858

Identifier: 24.2.3.5
Parent bin: Solute transport > carrier-mediated transport > APC superfamily
Child terms with annotated genes: Solute transport > carrier-mediated transport > APC superfamily > APC family > amino acid transporter (LAT) (6); Solute transport > carrier-mediated transport > APC superfamily > APC family > cationic amino acid transporter (CAT) (14); Solute transport > carrier-mediated transport > APC superfamily > APC family > gamma-aminobutyric acid transporter (GABP) (6)
